A KEGG organism pathway
Organism: Streptococcus orisratti subsp. futianensis FT1-55
The steps and any description are KEGG's general ones. This genome's genes are matched to them by orthology.
Only part of this genome's gene assignments is listed here.

Reactions
- Undecaprenyl-diphospho-N-acetylmuramoyl-(N-acetylglucosamine)-L-alanyl-gamma-D-glutamyl-L-lysyl-D-alanyl-D-alanine => Undecaprenyl-diphospho-N-acetylmuramoyl-(N-acetylglucosamine)-L-alanyl-D-isoglutaminyl-L-lysyl-D-alanyl-D-alanine. ATP + Undecaprenyl-diphospho-N-acetylmuramoyl-(N-acetylglucosamine)-L-alanyl-gamma-D-glutamyl-L-lysyl-D-alanyl-D-alanine + Ammonia <=> ADP + Orthophosphate + Undecaprenyl-diphospho-N-acetylmuramoyl-(N-acetylglucosamine)-L-alanyl-D-isoglutaminyl-L-lysyl-D-alanyl-D-alanine (R05030, EC 6.3.5.13). Catalysed by lipid II isoglutaminyl synthase (glutamine-hydrolysing): gatD (ACOX92_00245).

Name of this pathway: Peptidoglycan biosynthesis - Streptococcus orisratti subsp. futianensis FT1-55
KEGG pathway sori00550
Class: Metabolism > Glycan biosynthesis and metabolism

Peptidoglycan is a macromolecule made of long aminosugar strands cross-linked by short peptides. It forms the cell wall in bacteria surrounding the cytoplasmic membrane. The glycan strands are typically comprised of repeating N-acetylglucosamine (GlcNAc) and N-acetylmuramic acid (MurNAc) disaccharides. Each MurNAc is linked to a peptide of three to five amino acid residues. Disaccharide subunits are first assembled on the cytoplasmic side of the bacterial membrane on a polyisoprenoid anchor (lipid I and II). Polymerization of disaccharide subunits by transglycosylases and cross-linking of glycan strands by transpeptidases occur on the other side of the membrane. Bacterial cell wall biosynthesis inhibitors form a major class of antibiotics.
